Steroid degradation - Sulfitobacter indolifex
KEGG pathway sinl00984
Organism: Sulfitobacter indolifex (Prokaryotes > Bacteria > Alphaproteobacteria > Sulfitobacter)
Genes are placed on KEGG's reference pathway by orthology. The organism may not use every step.
Class: Metabolism > Xenobiotics biodegradation and metabolism

Reactions:
3-[(3aS,4S,5R,7aS)-5-Hydroxy-7a-methyl-1-oxooctahydro-1H-inden-4-yl]-3-oxopropanoyl-CoA => Acetyl-CoA + (3aS,4S,5R,7aS)-5-Hydroxy-7a-methyl-1-oxooctahydro-1H-indene-4-carboxyl-CoA. 3-[(3aS,4S,5R,7aS)-5-Hydroxy-7a-methyl-1-oxooctahydro-1H-inden-4-yl]-3-oxopropanoyl-CoA + CoA <=> (3aS,4S,5R,7aS)-5-Hydroxy-7a-methyl-1-oxooctahydro-1H-indene-4-carboxyl-CoA + Acetyl-CoA (R13479, EC 2.3.1.16). Catalysed by acetyl-CoA acyltransferase: fadA_2 (DSM14862_02630).
9-Carboxy-6-methyl-3,7-dioxononanoyl-CoA => Acetyl-CoA + 7-Carboxy-4-methyl-5-oxoheptanoyl-CoA. 9-Carboxy-6-methyl-3,7-dioxononanoyl-CoA + CoA <=> 7-Carboxy-4-methyl-5-oxoheptanoyl-CoA + Acetyl-CoA (R13483, EC 2.3.1.16). Catalysed by acetyl-CoA acyltransferase: fadA_2.
(25R)-3-Oxocholest-4-en-26-oyl-CoA <=> (25S)-3-Oxocholest-4-en-26-oyl-CoA (R13462, EC 5.1.99.4). Catalysed by alpha-methylacyl-CoA racemase: yfdE (DSM14862_00168).
3,24-Dioxocholest-4-en-26-oyl-CoA => Propanoyl-CoA + 3-Oxochol-4-en-24-oyl-CoA. 3,24-Dioxocholest-4-en-26-oyl-CoA + CoA <=> 3-Oxochol-4-en-24-oyl-CoA + Propanoyl-CoA (R13467, EC 2.3.1.16). Catalysed by acetyl-CoA acyltransferase: fadA_2.
3,22-Dioxochol-4-en-24-oyl-CoA => Acetyl-CoA + 3-Oxopregnene-20-carboxyl-CoA. 3,22-Dioxochol-4-en-24-oyl-CoA + CoA <=> 3-Oxopregnene-20-carboxyl-CoA + Acetyl-CoA (R13471, EC 2.3.1.16). Catalysed by acetyl-CoA acyltransferase: fadA_2.
